Mycolic acid biosynthesis - Marinomonas rhizomae
KEGG pathway mrhi00074
Organism: Marinomonas rhizomae (Prokaryotes > Bacteria > other Gammaproteobacteria > Marinomonas)
Derived from the reference map by orthology, which does not show that the pathway is active here.
Only part of this genome's gene assignments is listed here.
Class: Metabolism > Lipid metabolism

Reactions
- Malonyl-CoA + Acyl-carrier protein => Malonyl-[acyl-carrier protein]. Malonyl-CoA + Acyl-carrier protein <=> CoA + Malonyl-[acyl-carrier protein] (R01626, EC 2.3.1.39). Catalysed by [acyl-carrier-protein] S-malonyltransferase: fabD (KDW99_09655).
